L-methionine biosynthesis via de novo pathway in Cellulomonas fimi ATCC 484

Class: Amino-acid biosynthesis. Proteins placed by automatic annotation (unreviewed entries).

Sub-pathway: L-homocysteine from O-succinyl-L-homoserine
Step 1 of 1. Genes: metZ (Celf_3205, F4H0F0)
  O-succinyl-L-homoserine + hydrogen sulfide = L-homocysteine + succinate [RHEA:27826]

Sub-pathway: L-homoserine from L-aspartate
Step 1 of 3: aspartate kinase (EC 2.7.2.4). Genes: Celf_3411 (F4H1V3)
  L-aspartate + ATP = 4-phospho-L-aspartate + ADP [RHEA:23776]
Step 2 of 3: aspartate-semialdehyde dehydrogenase (EC 1.2.1.11). Genes: asd (Celf_3410, F4H1V2)
  L-aspartate 4-semialdehyde + phosphate + NADP(+) = 4-phospho-L-aspartate + NADPH + H(+) [RHEA:24284]
Step 3 of 3: homoserine dehydrogenase (EC 1.1.1.3). Genes: Celf_2818 (F4H7Y1)
  L-homoserine + NAD(+) = L-aspartate 4-semialdehyde + NADH + H(+) [RHEA:15757]
  L-homoserine + NADP(+) = L-aspartate 4-semialdehyde + NADPH + H(+) [RHEA:15761]

Sub-pathway: L-methionine from L-homocysteine (MetE route)
Step 1 of 1: 5-methyltetrahydropteroyltriglutamate--homocysteine S-methyltransferase (EC 2.1.1.14). Genes: metE (Celf_3721, F4H5A4)
  5-methyltetrahydropteroyltri-L-glutamate + L-homocysteine = tetrahydropteroyltri-L-glutamate + L-methionine [RHEA:21196]

Sub-pathway: O-acetyl-L-homoserine from L-homoserine
Step 1 of 1: homoserine O-acetyltransferase (EC 2.3.1.31). Genes: metXA (Celf_0551, F4GY23)
  L-homoserine + acetyl-CoA = O-acetyl-L-homoserine + CoA [RHEA:13701]
